Glycine and Serine Metabolism in Archangium gephyra DSM 2261
Subsystem of EMBL GEMs Archangium gephyra DSM 2261, a genome-scale metabolic model of Archangium gephyra DSM 2261. It holds 10 reactions and 18 genes.
The model file names no subsystems; reactions are grouped by the subsystem or pathway that their identifiers have in BiGG, VMH, KEGG or MetaCyc, so a group may be only a fragment of its pathway.

reaction | equation | compartment | EC | gene rule | PMID
Alanine glyoxylate aminotransferase  irreversible | L-Alanine + Glyoxylate ⇌ Glycine + Pyruvate | cytosol | 2.6.1.44 | WP_047854462.1 | -
Glycine hydroxymethyltransferase, reversible | L-Serine + 5,6,7,8-Tetrahydrofolate ⇌ Glycine + H2O + 5,10-Methylenetetrahydrofolate | cytosol | 2.1.2.1 | WP_047856816.1 | -
Glycine C-acetyltransferase | Acetyl-CoA + Glycine ⇌ L-2-Amino-3-oxobutanoate + CoA | cytosol | 2.3.1.37 | WP_047857718.1 or WP_047860025.1 or WP_053066431.1 | -
D-serine dehydrogenase | NADP+ + D-Serine ⇌ 2-Aminomalonate semialdehyde + H+ + NADPH | cytosol | - | WP_047854325.1 | -
L-serine dehydrogenase | NADP+ + L-Serine ⇌ 2-Aminomalonate semialdehyde + H+ + NADPH | cytosol | 1.1.1.276 | WP_047854325.1 or WP_047854450.1 | -
Glycerate kinase | ATP + (R)-Glycerate → D-Glycerate 2-phosphate + ADP + H+ | cytosol | 2.7.1.31 | WP_047859641.1 | -
Phosphoglycerate dehydrogenase | 3-Phospho-D-glycerate + NAD+ → 3-Phosphohydroxypyruvate + H+ + NADH | cytosol | 1.1.1.95 | WP_047857784.1 or WP_047860386.1 | -
Phosphoserine transaminase | 3-Phosphohydroxypyruvate + L-Glutamate → 2-Oxoglutarate + O-Phospho-L-serine | cytosol | 2.6.1.52 | WP_047856653.1 | -
Phosphoserine phosphatase (L-serine) | H2O + O-Phospho-L-serine → Phosphate + L-Serine | cytosol | 3.1.3.3 | WP_043394327.1 or WP_047861739.1 or WP_082175486.1 | -
L-serine deaminase | L-Serine → Ammonium + Pyruvate | cytosol | 4.3.1.19 | WP_047854280.1 or WP_047858928.1 or WP_047860057.1 or WP_047860106.1 | -